Bacterial secretion system - Plantactinospora sp. BB1
KEGG pathway plat03070
Organism: Plantactinospora sp. BB1 (Prokaryotes > Bacteria > Actinomycetota > Plantactinospora)
Projected from a reference pathway through KEGG orthologs, so not all of it need apply to this organism.
Class: Environmental Information Processing > Membrane transport

Genes:
* secD (C6W10_32365): protein translocase subunit SecD [K03072]
* C6W10_32360: protein translocase subunit SecF [K03074]
* C6W10_24755: preprotein translocase subunit SecE [K03073]
* C6W10_33640: preprotein translocase subunit SecG [K03075]
* C6W10_24570: preprotein translocase subunit SecY [K03076]
* yajC (C6W10_32370): preprotein translocase subunit YajC [K03210]
* C6W10_30030: hypothetical protein [K03217]
* C6W10_11440: preprotein translocase subunit SecA [K03070; EC 7.4.2.8]
* secA2 (C6W10_19065): accessory Sec system translocase SecA2 [K03070; EC 7.4.2.8]
* C6W10_13845: signal recognition particle-docking protein FtsY [K03110]
* C6W10_13890: signal recognition particle protein [K03106; EC 3.6.5.4]
* C6W10_18410: Sec-independent protein translocase TatA [K03116]
* C6W10_09050: preprotein translocase subunit TatB [K03117]
* tatC (C6W10_18405): twin-arginine translocase subunit TatC [K03118]
